Glyoxylate Metabolism in Bradyrhizobium lablabi GAS499
Subsystem of EMBL GEMs Bradyrhizobium lablabi GAS499, a genome-scale metabolic model of Bradyrhizobium lablabi GAS499. It holds 3 reactions and 6 genes.
The model file names no subsystems; reactions are grouped by the subsystem or pathway that their identifiers have in BiGG, VMH, KEGG or MetaCyc, so a group may be only a fragment of its pathway.

- 2 Glyoxylate + H+ => 2-Hydroxy-3-oxopropanoate + CO2 in the cytosol. Glyoxalate carboligase (EC 4.1.1.47), encoded by WP_079543699.1.
- Glyoxylate + H+ + NADH => Glycolate + NAD+ in the cytosol. Glycolate dehydrogenase (NAD) (EC 1.1.1.79), encoded by WP_079537136.1 or WP_079538657.1 or WP_079539475.1 or WP_079543192.1 or WP_079543858.1.
- Glyoxylate + H+ + NADPH => Glycolate + NADP+ in the cytosol. Glycolate dehydrogenase (NADP) (EC 1.1.1.79), encoded by WP_079537136.1 or WP_079538657.1 or WP_079539475.1 or WP_079543858.1.

Genes: WP_079543699.1, WP_079537136.1, WP_079538657.1, WP_079539475.1, WP_079543192.1, WP_079543858.1